A KEGG organism pathway
Organism: Tenacibaculum jejuense (Prokaryotes > Bacteria > Bacteroidota > Tenacibaculum)
Genes are placed on KEGG's reference pathway by orthology. The organism may not use every step.

Reaction sequence 1 (genes listed for only part of it):
1) Hydroxyproline <=> cis-4-Hydroxy-D-proline (R03296, EC 5.1.1.8). Catalysed by 4-hydroxyproline epimerase: TJEJU_3627.
2) cis-4-Hydroxy-D-proline => 1-Pyrroline-4-hydroxy-2-carboxylate. Reaction R11428. No gene is listed for this step.
3) 1-Pyrroline-4-hydroxy-2-carboxylate => 2,5-Dioxopentanoate. 1-Pyrroline-4-hydroxy-2-carboxylate + H2O <=> 2,5-Dioxopentanoate + Ammonia (R02280, EC 3.5.4.22). Catalysed by 1-pyrroline-4-hydroxy-2-carboxylate deaminase: TJEJU_3629.
4) 2,5-Dioxopentanoate => 2-Oxoglutarate. 2,5-Dioxopentanoate + NADP+ + H2O <=> 2-Oxoglutarate + NADPH + H+ (R00264, EC 1.2.1.26). Catalysed by 2,5-dioxopentanoate dehydrogenase: TJEJU_3628.

Further reactions:
* L-Alanine <=> D-Alanine (R00401, EC 5.1.1.1). Catalysed by alanine racemase: alr (TJEJU_3837).
* D-Alanine => D-Alanyl-D-alanine. ATP + 2 D-Alanine <=> ADP + Orthophosphate + D-Alanyl-D-alanine (R01150, EC 6.3.2.4). Catalysed by D-alanine-D-alanine ligase: ddl (TJEJU_2655).
* D-Glutamine => D-Glutamate. D-Glutamine + H2O <=> D-Glutamate + Ammonia (R01579, EC 3.5.1.2). Catalysed by glutaminase: glsA (TJEJU_0135).
* D-Glutamate => UDP-N-acetylmuramoyl-L-alanyl-D-glutamate. ATP + UDP-N-acetylmuramoyl-L-alanine + D-Glutamate <=> ADP + Orthophosphate + UDP-N-acetylmuramoyl-L-alanyl-D-glutamate (R02783, EC 6.3.2.9). Catalysed by UDP-N-acetylmuramoylalanine--D-glutamate ligase: murD (TJEJU_1001).
* L-Glutamate <=> D-Glutamate (R00260, EC 5.1.1.3). Catalysed by glutamate racemase: murI (TJEJU_0741).
* D-Phenylalanine => Phenylpyruvate. D-Phenylalanine + H2O + Quinone <=> Phenylpyruvate + Ammonia + Hydroquinone (R01374, EC 1.4.5.1). Catalysed by D-amino-acid dehydrogenase: TJEJU_3626.
* LL-2,6-Diaminoheptanedioate <=> meso-2,6-Diaminoheptanedioate (R02735, EC 5.1.1.7). Catalysed by diaminopimelate epimerase: dapF (TJEJU_1817).
* meso-2,6-Diaminoheptanedioate => L-Lysine. meso-2,6-Diaminoheptanedioate <=> L-Lysine + CO2 (R00451, EC 4.1.1.20). Catalysed by diaminopimelate decarboxylase: lysA (TJEJU_2391).

Compounds on the reference map, across all species:
Pyruvate; L-Glutamate; 2-Oxoglutarate; Oxaloacetate; Glycine; L-Alanine; L-Lysine; L-Aspartate; L-Arginine; L-Glutamine; L-Serine; L-Methionine; L-Ornithine; L-Phenylalanine; Acetaldehyde; L-Cysteine; D-Alanine; Putrescine; L-Histidine; L-Proline; Phenylpyruvate; L-Threonine; D-Glutamate; D-Aspartate; 5-Aminopentanoate; 2,5-Dioxopentanoate; D-Ornithine; N-Acetyl-L-glutamate; LL-2,6-Diaminoheptanedioate; meso-2,6-Diaminoheptanedioate; UDP-N-acetylmuramoyl-L-alanyl-D-glutamate; D-Lysine; D-Serine; D-Proline; D-Arginine; D-Cysteine; D-Glutamine; D-Threonine; D-Methionine; D-Alanyl-D-alanine; 5-Amino-2-oxopentanoic acid; Hydroxyproline; 4-Methylthio-2-oxobutanoic acid; Bacitracin; Cadaverine; D-Lombricine; 5-Oxo-D-proline; D-Phenylalanine; N-Phospho-D-lombricine; 6-Amino-2-oxohexanoate; 2-Amino-4-oxopentanoic acid; cis-4-Hydroxy-D-proline; 1-Pyrroline-2-carboxylate; 5-Guanidino-2-oxopentanoate; 5-D-Glutamyl-D-glutamyl-peptide; (2R,4S)-2,4-Diaminopentanoate; O-D-Alanyl-poly(ribitol phosphate); 1-Pyrroline-4-hydroxy-2-carboxylate; D-Alanyl-alanyl-poly(glycerolphosphate); (2R,5S)-2,5-Diaminohexanoate; N-Acetyl-D-phenylalanine; 2-Amino-5-oxohexanoate; Linatine; 2-Oxo-4-hydroxy-5-aminovalerate; Pyrrole-2-carboxylate; D-Histidine; Staphylopine; (2S)-2-Amino-4-{[(1R)-1-carboxy-2-(1H-imidazol-4-yl)ethyl]amino}butanoate; N-Acetyl-D-glutamate

This pathway is D-Amino acid metabolism - Tenacibaculum jejuense.
KEGG pathway tje00470
Class: Metabolism > Metabolism of other amino acids

Related pathways:
* Glycolysis / Gluconeogenesis; Citrate cycle (TCA cycle); Alanine, aspartate and glutamate metabolism; Glycine, serine and threonine metabolism; Cysteine and methionine metabolism; Lysine biosynthesis; Lysine degradation; Arginine and proline metabolism; Histidine metabolism; Phenylalanine metabolism; Peptidoglycan biosynthesis; Pyruvate metabolism
